Gibberellin biosynthesis III (early C-13 hydroxylation)

Organism: Papaver somniferum
Source: Plant Reactome R-PSO-1119294; GO: gibberellin biosynthetic process (GO:0009686)

Inferred computationally, by protein orthology, from the curated rice pathway; names of forms and residue numbers follow that pathway's proteins.

Parent pathway: Hormone signaling, transport, and metabolism

Steps in order:

Reaction 1: GA53+O2+alpha-ketoglutarate->GA44+CO2+succinate
Inputs: GA53 + O2 + 2OG
Outputs: GA44 + CO2 + SUCCA
Location: cytosol
Catalyst: gibberellin 20-oxidase, gibberellin 2-beta-dioxygenase activity (EC 1.14.11.13)
Where:
  GA53 = gibberellin A53
  2OG = 2-oxoglutarate(2-)
  GA44 = gibberellin A44
  SUCCA = succinate(2-)
  gibberellin 20-oxidase = any of Homologues of gibberellin 2-beta-dioxygenase 7 (LOC_OS07G01340.1), Homologues of oxidoreductase (LOC_OS01G09300.1)
  Homologues of gibberellin 2-beta-dioxygenase 7 (LOC_OS07G01340.1) = any of LOC113285745, LOC113333475
  Homologues of oxidoreductase (LOC_OS01G09300.1) = any of LOC113349202, LOC113348166
Followed by: step 2

Reaction 2: GA44+alpha-ketoglutarate+O2->GA19+succinate+CO2
Inputs: GA44 + O2 + 2OG
Outputs: GA19 + CO2 + SUCCA
Location: cytosol
Catalyst: gibberellin 20-oxidase, gibberellin 2-beta-dioxygenase activity (EC 1.14.11.13)
Where:
  GA19 = gibberellin A19
Followed by: step 4, step 3

Reaction 3: GA19+O2+alpha-ketoglutarate->GA20+CO2+succinate
Inputs: GA19 + O2 + 2OG
Outputs: GA20 + CO2 + SUCCA
Location: cytosol
Where:
  GA20 = gibberellin A20

Reaction 4: GA19+O2+alpha-ketoglutarate->GA17+succinate+CO2
Inputs: GA19 + O2 + 2OG
Outputs: GA17 + CO2 + SUCCA
Location: cytosol
Catalyst: gibberellin 20-oxidase, gibberellin 2-beta-dioxygenase activity (EC 1.14.11.13)
Where:
  GA17 = gibberellin A17

Genes (4): LOC113285745, LOC113333475, LOC113348166, LOC113349202